D-glycero-D-manno-heptose 7-phosphate biosynthesis in Flammeovirga agarivorans

Class: Carbohydrate biosynthesis. Proteins placed by automatic annotation (unreviewed entries).

Sub-pathway: D-glycero-alpha-D-manno-heptose 7-phosphate and D-glycero-beta-D-manno-heptose 7-phosphate from sedoheptulose 7-phosphate
Step 1 of 1: D-sedoheptulose-7-phosphate isomerase (EC 5.3.1.28). Genes: lpcA (HGP29_05625, A0A7X8SIC6)
  2 D-sedoheptulose 7-phosphate = D-glycero-alpha-D-manno-heptose 7-phosphate + D-glycero-beta-D-manno-heptose 7-phosphate [RHEA:27489]
